Pathway: Nucleotide excision repair - Campylobacter novaezeelandiae
KEGG pathway cnv03420
Organism: Campylobacter novaezeelandiae (Prokaryotes > Bacteria > Campylobacterota > Campylobacter)
Derived from the reference map by orthology, which does not show that the pathway is active here.
Only part of this genome's gene assignments is listed here.
Class: Genetic Information Processing > Replication and repair

Genes:
- ligA (CNZW441b_0858): DNA ligase, NAD-dependent [K01972; EC 6.5.1.2]
- rep (CNZW441b_0925): ATP-dependent DNA helicase [K03657; EC 5.6.2.4]
- CNZW441b_1106: UvrD/REP family helicase [K03657; EC 5.6.2.4]
- uvrA (CNZW441b_1336): excinuclease ABC subunit A [K03701]
- uvrB (CNZW441b_1076): excinuclease ABC subunit B [K03702]
- uvrC (CNZW441b_1193): excinuclease ABC subunit C [K03703]
- mfd (CNZW441b_1085): transcription-repair coupling factor [K03723; EC 5.6.2.4]
